Protein translocation > nucleus > nuclear pore complex (NPC) > inner ring
Zea mays, MapMan bin assignment (MapMan store resource 537)

Identifier: 23.5.1.2
Parent bin: Protein translocation > nucleus > nuclear pore complex (NPC)
Child terms with annotated genes: Protein translocation > nucleus > nuclear pore complex (NPC) > inner ring > scaffold nucleoporin (NUP205) (1); Protein translocation > nucleus > nuclear pore complex (NPC) > inner ring > scaffold nucleoporin (NUP188) (1); Protein translocation > nucleus > nuclear pore complex (NPC) > inner ring > scaffold nucleoporin (NUP155) (4); Protein translocation > nucleus > nuclear pore complex (NPC) > inner ring > scaffold nucleoporin (CPR5) (2)

Protein translocation > nucleus > nuclear pore complex (NPC) > inner ring > scaffold nucleoporin (NUP205) (1):
LOC103626805

Protein translocation > nucleus > nuclear pore complex (NPC) > inner ring > scaffold nucleoporin (NUP188) (1):
LOC100279122

Protein translocation > nucleus > nuclear pore complex (NPC) > inner ring > scaffold nucleoporin (NUP155) (4):
- LOC100382133 (Nuclear pore complex protein NUP155)
- LOC103632918 (nuclear pore complex protein NUP155)
- LOC103639423 (nuclear pore complex protein NUP155)
- Zm00001d015707

Protein translocation > nucleus > nuclear pore complex (NPC) > inner ring > scaffold nucleoporin (CPR5) (2):
- LOC100279848 (Protein CPR-5)
- LOC100502198 (uncharacterized LOC100502198)
